Glycerol degradation via glycerol kinase pathway in Actinomyces weissii

Class: Polyol metabolism. Proteins placed by automatic annotation (unreviewed entries).

Sub-pathway: sn-glycerol 3-phosphate from glycerol
Step 1 of 1: glycerol kinase (EC 2.7.1.30). Genes: glpK (JG540_01980, A0A7T7MAB8)
  glycerol + ATP = sn-glycerol 3-phosphate + ADP + H(+) [RHEA:21644]

Sub-pathway: glycerone phosphate from sn-glycerol 3-phosphate (anaerobic route)
Step 1 of 1: glycerol-3-phosphate dehydrogenase (EC 1.1.5.3). Genes: glpA (JG540_01990, A0A7T7MA07)
  a quinone + sn-glycerol 3-phosphate = dihydroxyacetone phosphate + a quinol [RHEA:18977]
